S-adenosylmethioninamine biosynthesis in Capsicum baccatum

Class: Amine and polyamine biosynthesis. Proteins placed by automatic annotation (unreviewed entries).

Sub-pathway: S-adenosylmethioninamine from S-adenosyl-L-methionine
Step 1 of 1: adenosylmethionine decarboxylase (EC 4.1.1.50). Genes: CQW23_25309 (A0A2G2VKM5), CQW23_14531 (A0A2G2WJF1), CQW23_05870 (A0A2G2XIR1), CQW23_02483 (A0A2G2XRM2)
  S-adenosyl-L-methionine + H(+) = S-adenosyl 3-(methylsulfanyl)propylamine + CO2 [RHEA:15981]

Not placed at a step:
Other members. Genes: CQW23_24643 (A0A2G2VVH8), CQW23_08442 (A0A2G2X929)
